MapMan bin: Enzyme classification > EC_5 isomerases > EC_5.4 intramolecular transferase
Species: Solanum lycopersicum
Database: MapMan bin assignment (MapMan store resource 539)
Identifier: 50.5.4
Parent bin: Enzyme classification > EC_5 isomerases

Genes assigned to this bin (2):
- LOC101247324 (uncharacterized LOC101247324)
- LOC101248497 (2,3-bisphosphoglycerate-independent phosphoglycerate mutase)
